Pathway: Arginine biosynthesis - Burkholderia territorii
KEGG pathway btei00220
Organism: Burkholderia territorii (Prokaryotes > Bacteria > Betaproteobacteria > Burkholderia)
Derived from the reference map by orthology, which does not show that the pathway is active here.
Class: Metabolism > Amino acid metabolism

## Ornithine biosynthesis, glutamate => ornithine (module M00028, complete in this genome)
1) L-Glutamate => N-Acetyl-L-glutamate. Acetyl-CoA + L-Glutamate <=> CoA + N-Acetyl-L-glutamate (R00259, EC 2.3.1.1). Catalysed by amino-acid N-acetyltransferase: WS51_27140; glutamate N-acetyltransferase / amino-acid N-acetyltransferase: argJ (WS51_13210); amino-acid N-acetyltransferase: WS51_21120.
2) N-Acetyl-L-glutamate => N-Acetyl-L-glutamate 5-phosphate. ATP + N-Acetyl-L-glutamate <=> ADP + N-Acetyl-L-glutamate 5-phosphate (R02649, EC 2.7.2.8). Catalysed by acetylglutamate kinase: WS51_25840.
3) N-Acetyl-L-glutamate 5-phosphate => N-Acetyl-L-glutamate 5-semialdehyde. N-Acetyl-L-glutamate 5-semialdehyde + Orthophosphate + NADP+ <=> N-Acetyl-L-glutamate 5-phosphate + NADPH + H+ (R03443, EC 1.2.1.38). Catalysed by N-acetyl-gamma-glutamyl-phosphate reductase: WS51_00060, WS51_11965.
4) N-Acetyl-L-glutamate 5-semialdehyde => N-Acetylornithine. N-Acetylornithine + 2-Oxoglutarate <=> N-Acetyl-L-glutamate 5-semialdehyde + L-Glutamate (R02283, EC 2.6.1.11). Catalysed by acetylornithine/N-succinyldiaminopimelate aminotransferase: argD (WS51_22900).
5) N-Acetylornithine => L-Ornithine. N-Acetylornithine + H2O <=> Acetate + L-Ornithine (R00669, EC 3.5.1.16). Catalysed by acetylornithine deacetylase: WS51_20125, WS51_26785. Alternatively: N-Acetylornithine + L-Glutamate <=> L-Ornithine + N-Acetyl-L-glutamate (R02282, EC 2.3.1.35). Catalysed by glutamate N-acetyltransferase / amino-acid N-acetyltransferase: argJ.

## Arginine biosynthesis, ornithine => arginine (module M00844, complete in this genome)
1) Carbamoyl phosphate + L-Ornithine => L-Citrulline. Carbamoyl phosphate + L-Ornithine <=> Orthophosphate + L-Citrulline (R01398, EC 2.1.3.3). Catalysed by ornithine carbamoyltransferase: WS51_23210.
2) L-Citrulline + L-Aspartate => N-(L-Arginino)succinate. ATP + L-Citrulline + L-Aspartate <=> AMP + Diphosphate + N-(L-Arginino)succinate (R01954, EC 6.3.4.5). Catalysed by argininosuccinate synthase: WS51_02090.
3) N-(L-Arginino)succinate => L-Arginine + Fumarate. N-(L-Arginino)succinate <=> Fumarate + L-Arginine (R01086, EC 4.3.2.1). Catalysed by argininosuccinate lyase: WS51_22410, WS51_28065.

## Ornithine-ammonia cycle (module M00978, partly present)
1) Ammonia => L-Glutamine. ATP + L-Glutamate + Ammonia <=> ADP + Orthophosphate + L-Glutamine (R00253, EC 6.3.1.2). Catalysed by glutamine synthetase: WS51_07805, glnA (WS51_21085), WS51_21190, WS51_25280.
2) L-Glutamine => Carbamoyl phosphate. 2 ATP + L-Glutamine + HCO3- + H2O <=> 2 ADP + Orthophosphate + L-Glutamate + Carbamoyl phosphate (R00575, EC 6.3.5.5). Catalysed by carbamoyl-phosphate synthase large subunit: carB (WS51_16795); carbamoyl-phosphate synthase small subunit: WS51_16785.
3) Carbamoyl phosphate => L-Citrulline. Reaction R01398 (WS51_23210), as in step 1 of module M00844.
4) L-Citrulline => N-(L-Arginino)succinate. Reaction R01954 (WS51_02090), as in step 2 of module M00844.
5) N-(L-Arginino)succinate => L-Arginine. Reaction R01086 (WS51_22410, WS51_28065), as in step 3 of module M00844.
6) L-Arginine => CO2 + Ammonia. Reaction R13308. No gene is listed for this step.

## Further reactions
- N-Acetyl-L-citrulline => L-Citrulline. N-Acetyl-L-citrulline + H2O <=> Acetate + L-Citrulline (R09107, EC 3.5.1.16). Catalysed by acetylornithine deacetylase: WS51_20125, WS51_26785.
- L-Glutamate <=> Ammonia. L-Glutamate + NAD+ + H2O <=> 2-Oxoglutarate + Ammonia + NADH + H+ (R00243, EC 1.4.1.2, 1.4.1.3). Catalysed by glutamate dehydrogenase (NAD(P)+): WS51_13670; glutamate dehydrogenase: WS51_06690.
- L-Glutamate <=> Ammonia. L-Glutamate + NADP+ + H2O <=> 2-Oxoglutarate + Ammonia + NADPH + H+ (R00248, EC 1.4.1.3). Catalysed by glutamate dehydrogenase (NAD(P)+): WS51_13670.
- L-Glutamine => Ammonia. L-Glutamine + H2O <=> L-Glutamate + Ammonia (R00256, EC 3.5.1.2, 6.3.5.5). Catalysed by glutaminase: WS51_07990; carbamoyl-phosphate synthase large subunit: carB; carbamoyl-phosphate synthase small subunit: WS51_16785.
- Urea <=> Urea-1-carboxylate. ATP + Urea + HCO3- <=> ADP + Orthophosphate + Urea-1-carboxylate (R00774, EC 6.3.4.6). Catalysed by urea/guanidine carboxylase: WS51_26365.
- Urea-1-carboxylate => CO2. Urea-1-carboxylate + H2O <=> 2 CO2 + 2 Ammonia (R00005, EC 3.5.1.54). Catalysed by allophanate hydrolase: WS51_26370.
- Urea => Ammonia + HCO3-. Urea + 2 H2O <=> HCO3- + 2 Ammonia (R13420, EC 3.5.1.5). Catalysed by urease subunit alpha: ureC (WS51_14785); urease subunit beta: ureB (WS51_14790); urease subunit gamma: ureA (WS51_14795).
- 2-Oxoglutarate => L-Glutamate. L-Alanine + 2-Oxoglutarate <=> Pyruvate + L-Glutamate (R00258, EC 2.6.1.2). Catalysed by alanine-synthesizing transaminase: WS51_19670.

## Compounds on the reference map, across all species
CO2; Ammonia; L-Glutamate; 2-Oxoglutarate; L-Aspartate; L-Arginine; L-Glutamine; L-Ornithine; Urea; Fumarate; Carbamoyl phosphate; L-Citrulline; N-Acetylornithine; N-Acetyl-L-glutamate; Urea-1-carboxylate; N-Acetyl-L-glutamate 5-semialdehyde; N-(L-Arginino)succinate; N-Acetyl-L-glutamate 5-phosphate; N-Acetyl-L-citrulline; LysW-L-glutamate; LysW-L-glutamyl 5-phosphate; LysW-L-glutamate 5-semialdehyde; LysW-L-ornithine

## Modules complete in this genome
- Ornithine biosynthesis, glutamate => ornithine (M00028)
- Arginine biosynthesis, ornithine => arginine (M00844)

## Related pathways
- Citrate cycle (TCA cycle); Pyrimidine metabolism; Alanine, aspartate and glutamate metabolism; Arginine and proline metabolism; D-Amino acid metabolism; Nitrogen metabolism
